UMP biosynthesis via de novo pathway in Selenomonas sputigena ATCC 35185

Class: Pyrimidine metabolism. Proteins placed by automatic annotation (unreviewed entries).

Sub-pathway: (S)-dihydroorotate from bicarbonate
Step 1 of 3: carbamoyl-phosphate synthase (glutamine-hydrolyzing) (EC 6.3.5.5); glutaminase (EC 3.5.1.2). Genes: carA (Selsp_0950, C9LS46)
  hydrogencarbonate + L-glutamine + 2 ATP + H2O = carbamoyl phosphate + L-glutamate + 2 ADP + phosphate + 2 H(+) [RHEA:18633]
  L-glutamine + H2O = L-glutamate + NH4(+) [RHEA:15889]
Step 1 of 3: carbamoyl-phosphate synthase (glutamine-hydrolyzing) (EC 6.3.5.5); carbamoyl-phosphate synthase (ammonia) (EC 6.3.4.16). Genes: carB (Selsp_0951, C9LS45)
  hydrogencarbonate + L-glutamine + 2 ATP + H2O = carbamoyl phosphate + L-glutamate + 2 ADP + phosphate + 2 H(+) [RHEA:18633]
  hydrogencarbonate + NH4(+) + 2 ATP = carbamoyl phosphate + 2 ADP + phosphate + 2 H(+) [RHEA:18029]
Step 2 of 3: aspartate carbamoyltransferase (EC 2.1.3.2). Genes: pyrB (Selsp_0948, F4F084)
  carbamoyl phosphate + L-aspartate = N-carbamoyl-L-aspartate + phosphate + H(+) [RHEA:20013]
Step 3 of 3: dihydroorotase (EC 3.5.2.3). Genes: pyrC (Selsp_0949, C9LS47)
  (S)-dihydroorotate + H2O = N-carbamoyl-L-aspartate + H(+) [RHEA:24296]

Sub-pathway: UMP from orotate
Step 1 of 2: orotate phosphoribosyltransferase (EC 2.4.2.10). Genes: pyrE (Selsp_0953, C9LS43)
  orotidine 5'-phosphate + diphosphate = orotate + 5-phospho-alpha-D-ribose 1-diphosphate [RHEA:10380]
Step 2 of 2: orotidine-5'-phosphate decarboxylase (EC 4.1.1.23). Genes: pyrF (Selsp_0952, C9LS44)
  orotidine 5'-phosphate + H(+) = UMP + CO2 [RHEA:11596]

Not placed at a step:
Member. Genes: pyrD (Selsp_1004, C9LRZ2)
  (S)-dihydroorotate + A = orotate + AH2 [RHEA:18073]
